Pentose and glucuronate interconversions - Macrococcus armenti
KEGG pathway mary00040
Organism: Macrococcus armenti (Prokaryotes > Bacteria > Bacilli > Macrococcus)
The steps and any description are KEGG's general ones. This genome's genes are matched to them by orthology.
Class: Metabolism > Carbohydrate metabolism

[Reactions]
* D-Glucose 1-phosphate => UDP-glucose. UTP + D-Glucose 1-phosphate <=> Diphosphate + UDP-glucose (R00289, EC 2.7.7.9). Catalysed by UTP--glucose-1-phosphate uridylyltransferase: galU (LAU42_03690).
* D-Ribulose 5-phosphate <=> D-Xylulose 5-phosphate (R01529, EC 5.1.3.1). Catalysed by ribulose-phosphate 3-epimerase: rpe (LAU42_04665).
